# Mismatch repair - Roseibium algicola
KEGG pathway lagg03430
Organism: Roseibium algicola (Prokaryotes > Bacteria > Alphaproteobacteria > Roseibium)
The steps and any description are KEGG's general ones. This genome's genes are matched to them by orthology.
Class: Genetic Information Processing > Replication and repair

DNA mismatch repair (MMR) is a highly conserved biological pathway that plays a key role in maintaining genomic stability. MMR corrects DNA mismatches generated during DNA replication, thereby preventing mutations from becoming permanent in dividing cells. MMR also suppresses homologous recombination and was recently shown to play a role in DNA damage signaling. Defects in MMR are associated with genome-wide instability, predisposition to certain types of cancer including HNPCC, resistance to certain chemotherapeutic agents, and abnormalities in meiosis and sterility in mammalian systems. The Escherichia coli MMR pathway has been extensively studied and is well characterized. In E. coli, the mismatch-activated MutS-MutL-ATP complex licenses MutH to incise the nearest unmethylated GATC sequence. UvrD and an exonuclease generate a gap. This gap is filled by pol III and DNA ligase. The GATC sites are then methylated by Dam. Several human MMR proteins have been identified based on their homology to E. coli MMR proteins. These include human homologs of MutS and MutL. Although E. coli MutS and MutL proteins are homodimers, human MutS and MutL homologs are heterodimers. The role of hemimethylated dGATC sites as a signal for strand discrimination is not conserved from E. coli to human. Human MMR is presumed to be nick-directed in vivo, and is thought to discriminate daughter and template strands using a strand-specific nick.

## Genes
  B0E33_12240: DNA mismatch repair protein MutS [K03555]
  B0E33_06540: DNA mismatch repair protein MutL [K03572]
  B0E33_21285: ATP-dependent DNA helicase [K03657; EC 5.6.2.4]
  B0E33_06885: exodeoxyribonuclease VII large subunit [K03601; EC 3.1.11.6]
  B0E33_05580: exodeoxyribonuclease VII small subunit [K03602; EC 3.1.11.6]
  B0E33_27855: single-stranded-DNA-specific exonuclease RecJ [K07462; EC 3.1.-.-]
  B0E33_10280: single-stranded DNA-binding protein [K03111]
  B0E33_26900: single-stranded DNA-binding protein [K03111]
  B0E33_25595: DNA polymerase III subunit alpha [K02337; EC 2.7.7.7]
  B0E33_09715: DNA polymerase III subunit beta [K02338; EC 2.7.7.7]
  B0E33_09200: DNA polymerase III subunit gamma/tau [K02343; EC 2.7.7.7]
  B0E33_12370: DNA polymerase III subunit delta [K02340; EC 2.7.7.7]
  B0E33_26385: DNA polymerase III subunit delta' [K02341; EC 2.7.7.7]
  B0E33_12300: DNA polymerase III subunit epsilon [K02342; EC 2.7.7.7]
  B0E33_00595: DNA polymerase III subunit chi [K02339; EC 2.7.7.7]
  B0E33_21275: DNA ligase (NAD(+)) LigA [K01972; EC 6.5.1.2]
